Energy Metabolism in Diplorickettsia massiliensis 20B
Subsystem of EMBL GEMs Diplorickettsia massiliensis 20B, a genome-scale metabolic model of Diplorickettsia massiliensis 20B. It holds 3 reactions and 1 gene.
The model file names no subsystems; reactions are grouped by the subsystem or pathway that their identifiers have in BiGG, VMH, KEGG or MetaCyc, so a group may be only a fragment of its pathway.

- FADH2 + Menaquinone 8 -> FAD + Menaquinol 8 in the cytosol. Menaquinone:FAD oxidoreductase, no gene assigned.
- 2 Fe3+ [extracellular space] + Ubiquinol [cytosol] -> 2 Fe2+ [extracellular space] + 2 H+ [extracellular space] + Ubiquinone [cytosol]. Quinon:iron(III) oxidoreductase, no gene assigned.
- 3 H+ [cytosol] + NADH [cytosol] + Ubiquinone [cytosol] -> NAD+ [cytosol] + 2 H+ [extracellular space] + Ubiquinol [cytosol]. NADH dehydrogenase, encoded by WP_010598666.1.